One subsystem of EMBL GEMs Arenibacter latericius DSM 15913, a genome-scale metabolic model of Arenibacter latericius DSM 15913: 22 reactions and 28 genes.
The model file names no subsystems; reactions are grouped by the subsystem or pathway that their identifiers have in BiGG, VMH, KEGG or MetaCyc, so a group may be only a fragment of its pathway.

1. Alcohol dehydrogenase (ethanol, NADP), EC 1.1.1.1, 1.1.1.184, 1.1.1.2
   Ethanol + NADP+ <=> Acetaldehyde + H+ + NADPH  (cytosol)
   Genes: WP_026808927.1

2. Enolase, EC 4.2.1.11
   D-Glycerate 2-phosphate <=> H2O + Phosphoenolpyruvate  (cytosol)
   Genes: WP_026810049.1

3. Pyruvate kinase, EC 2.7.1.40
   ADP + H+ + Phosphoenolpyruvate => ATP + Pyruvate  (cytosol)
   Genes: WP_026808585.1 or WP_026808588.1 or WP_051253973.1

4. Pyruvate dehydrogenase, EC 2.3.1.12
   CoA + NAD+ + Pyruvate => Acetyl-CoA + CO2 + NADH  (cytosol)
   Genes: WP_026808509.1 and WP_026809977.1 and WP_026809978.1 and WP_026811641.1

5. Glycine-cleavage complex, EC 1.8.1.4
   NAD+ + Dihydrolipolprotein => H+ + NADH + Lipoylprotein  (cytosol)
   Genes: WP_026809213.1 or WP_026811641.1

6. PEPCK re, EC 4.1.1.32
   GTP + Oxaloacetate => CO2 + GDP + Phosphoenolpyruvate  (cytosol)
   Genes: WP_026809123.1

7. Phosphoglycerate mutase, EC 5.4.2.12
   D-Glycerate 2-phosphate <=> 3-Phospho-D-glycerate  (cytosol)
   Genes: WP_026811447.1 or WP_026811730.1

8. Phosphoglycerate kinase, EC 2.7.2.3
   3-Phospho-D-glycerate + ATP <=> 3-Phospho-D-glyceroyl phosphate + ADP  (cytosol)
   Genes: WP_026810882.1

9. Glyceraldehyde-3-phosphate dehydrogenase, EC 1.2.1.59
   Glyceraldehyde 3-phosphate + NAD+ + Phosphate <=> 3-Phospho-D-glyceroyl phosphate + H+ + NADH  (cytosol)
   Genes: WP_026810116.1 or WP_026811350.1

10. Glyceraldehyde-3-phosphate dehydrogenase (NAD(P)+) (phosphorylating), EC 1.2.1.59
   3-Phospho-D-glyceroyl phosphate + H+ + NADPH => Glyceraldehyde 3-phosphate + NADP+ + Phosphate  (cytosol)
   Genes: WP_026811350.1

11. Fructose-bisphosphate aldolase, EC 4.1.2.13
   D-Fructose 1,6-bisphosphate <=> Dihydroxyacetone phosphate + Glyceraldehyde 3-phosphate  (cytosol)
   Genes: WP_026810570.1 or WP_026811707.1

12. Triose-phosphate isomerase, EC 5.3.1.1
   Dihydroxyacetone phosphate <=> Glyceraldehyde 3-phosphate  (cytosol)
   Genes: WP_026810882.1 or WP_026811620.1

13. Fructose-bisphosphatase, EC 3.1.3.11
   D-Fructose 1,6-bisphosphate + H2O => D-Fructose 6-phosphate + Phosphate  (cytosol)
   Genes: WP_026811567.1

14. Phosphofructokinase, EC 2.7.1.11
   ATP + D-Fructose 6-phosphate => ADP + D-Fructose 1,6-bisphosphate + H+  (cytosol)
   Genes: WP_026810117.1

15. Glucose-6-phosphate isomerase, EC 5.3.1.9
   D-Glucose 6-phosphate <=> D-Fructose 6-phosphate  (cytosol)
   Genes: WP_026808652.1

16. Glucose-6-phosphate phosphatase, EC 3.1.3.9
   D-Glucose 6-phosphate + H2O => D-Glucose + Phosphate  (cytosol)
   Genes: WP_026810229.1

17. Hexokinase (D-glucose:ATP), EC 2.7.1.2
   ATP + D-Glucose => ADP + D-Glucose 6-phosphate + H+  (cytosol)
   Genes: WP_026811427.1

18. 1,4-alpha-glucan branching enzyme (glycogen -> bglycogen), EC 2.4.1.18
   Glycogen => Branching glycogen  (cytosol)
   Genes: WP_026809681.1

19. Glycogen debranching enzyme (bglycogen -> glycogen), EC 2.4.1.18
   Branching glycogen => Glycogen  (cytosol)

20. Glycogen phosphorylase
   Glycogen + Phosphate => D-Glucose 1-phosphate  (cytosol)
   Genes: WP_026809681.1

21. Glucose-1-phosphate adenylyltransferase, EC 2.7.7.27
   ATP + D-Glucose 1-phosphate + H+ => ADPglucose + Diphosphate  (cytosol)

22. Glycogen synthase (ADPGlc), EC 2.4.1.21
   ADPglucose => ADP + Glycogen + H+  (cytosol)
   Genes: WP_026808674.1 or WP_026810435.1 or WP_026811139.1

Subsystem: Glycolysis / Gluconeogenesis